Lysine degradation in unclassified Lachnospiraceae (metagenomic species pangenome msp_0550)
Subsystem of Gut microbiome atlas model msp_0550, a genome-scale metabolic model of unclassified Lachnospiraceae (metagenomic species pangenome msp_0550). It holds 4 reactions.
The model file names no subsystems; reactions are grouped by the subsystem or pathway that their identifiers have in BiGG, VMH, KEGG or MetaCyc, so a group may be only a fragment of its pathway.

1. L-Lysine carboxy-lyase (rxn00322), EC 4.1.1.18
   L-Lysine + H+ → CO2 + Cadaverine  (cytosol)

2. Butanoyl-CoA:acetoacetate CoA-transferase (rxn00994), EC 2.8.3.9
   Butyryl-CoA + Acetoacetate ⇌ Butyrate + Acetoacetyl-CoA  (cytosol)

3. 5,10-Methylenetetrahydrofolate:glycine hydroxymethyltransferase (rxn02351), EC 2.1.2.1, 4.1.2.-
   Glycine + 4-Trimethylammoniobutanal ⇌ 3-Hydroxy-N6,N6,N6-trimethyl-L-lysine  (cytosol)

4. D-Lysine:2-oxocarboxylate aminotransferase (rxn11968), EC 2.6.1.21
   D-Lysine + 2-Oxo acid ⇌ H+ + 2-Oxo-6-aminocaproate + D-Amino acid  (cytosol)